One subsystem of Path2Models BMID000000142498, a genome-scale metabolic model of Mycoplasma haemolamae (strain Purdue): 1 reaction and 1 gene.
The model assigns no subsystems; reactions are grouped by the KEGG pathway of their KEGG reaction, so a group may be only a fragment of its pathway. Arrows are two-way because the pipeline did not curate directions.

reaction | equation | compartment | EC | gene rule | PMID
ATP:pyruvate,water phosphotransferase | H2O + pyruvate + ATP ⇌ 2 H(+) + AMP + phosphoenolpyruvate + phosphate | intracellular | 2.7.9.2 | MHLP_03430 | -

Subsystem: Carbon fixation pathways in prokaryotes